Photosynthesis > photophosphorylation > linear electron flow
Chondrus crispus, MapMan bin assignment (Mercator4 X4, Ensembl Plants 39)

Identifier: 1.1.5
Parent bin: Photosynthesis > photophosphorylation
Child terms with annotated genes: Photosynthesis > photophosphorylation > linear electron flow > ferredoxin electron carrier (1); Photosynthesis > photophosphorylation > linear electron flow > ferredoxin-NADP reductase (FNR) activity (1)

Photosynthesis > photophosphorylation > linear electron flow > ferredoxin electron carrier (1):
petF

Photosynthesis > photophosphorylation > linear electron flow > ferredoxin-NADP reductase (FNR) activity (1):
- CHC_T00008519001 (Ferredoxin-NADP+ oxidoreductase)
